Inorganic Ion Transport and Metabolism in Legionella hackeliae ATCC 35250
Subsystem of EMBL GEMs Legionella hackeliae ATCC 35250, a genome-scale metabolic model of Legionella hackeliae ATCC 35250. It holds 25 reactions and 20 genes.
The model file names no subsystems; reactions are grouped by the subsystem or pathway that their identifiers have in BiGG, VMH, KEGG or MetaCyc, so a group may be only a fragment of its pathway.

1. Arsenate reductase (ASR), EC 1.20.4.1
   Arsenate + 2 Reduced glutathione -> Arsenite + Oxidized glutathione + H2O  (cytosol)
   Genes: WP_045106928.1

2. Calcium / sodium antiporter (1:1) (CAt6pp)
   Calcium [cytosol] + Sodium [periplasm] <-> Sodium [cytosol] + Calcium [periplasm]
   Genes: WP_045106336.1

3. Cadmium (+2) transport in via permease (no H+) (CD2tpp)
   Cadmium [periplasm] -> Cadmium [cytosol]

4. Chloride transport out via proton antiport (2:1) (periplasm) (CLt3_2pp)
   H+ [cytosol] + 2 Chloride [periplasm] -> 2 Chloride [cytosol] + H+ [periplasm]
   Genes: WP_045105839.1 or WP_045107124.1

5. Cobalt transport in via permease (no H+) (COBALT2tpp)
   Co2+ [periplasm] -> Co2+ [cytosol]
   Genes: WP_045105048.1

6. Cuprous Oxidase (Cu+1) (CU1Opp), EC 1.16.3
   4 Cu+ + 4 H+ + O2 -> 4 Cu2+ + 2 H2O  (periplasm)
   Genes: WP_045107595.1

7. Enterochelin Esterase (ENTERES), EC 3.1.1
   Enterochelin + 3 H2O -> 3 2,3-dihydroxybenzoylserine + 3 H+  (cytosol)

8. Iron (II) transport via ABC system (periplasm) (FE2abcpp)
   ATP [cytosol] + H2O [cytosol] + Fe2+ [periplasm] -> ADP [cytosol] + Fe2+ [cytosol] + H+ [cytosol] + Phosphate [cytosol]
   Genes: WP_045107040.1

9. Ferroxidase (FEROpp), EC 1.16.3.1
   4 Fe2+ + 4 H+ + O2 -> 4 Fe3+ + 2 H2O  (periplasm)
   Genes: WP_045107595.1

10. Magnesium (+2) transport in via diffusion (MG2tpp)
   Magnesium [periplasm] -> Magnesium [cytosol]
   Genes: WP_045105048.1

11. Magnesium (Mg+2) ABC transporter (ubtake, periplasm) (MG2uabcpp), EC 3.6.3.2
   ATP [cytosol] + H2O [cytosol] + Magnesium [periplasm] -> ADP [cytosol] + H+ [cytosol] + Magnesium [cytosol] + Phosphate [cytosol]
   Genes: WP_045105405.1

12. Sodium proton antiporter (H:NA is 2) (periplasm) (NAt3_2pp)
   Sodium [cytosol] + 2 H+ [periplasm] -> 2 H+ [cytosol] + Sodium [periplasm]
   Genes: WP_082060415.1

13. Sodium transport out via proton antiport (cytoplasm to periplasm) (NAt3pp)
   Sodium [cytosol] + H+ [periplasm] -> H+ [cytosol] + Sodium [periplasm]
   Genes: WP_045105390.1 or WP_045105687.1

14. Ammonia reversible transport (periplasm) (NH4tpp)
   Ammonium [periplasm] <-> Ammonium [cytosol]
   Genes: none (spontaneous)

15. Nickel (+2) transport in via permease (no H+) (NI2tpp)
   Nickel [periplasm] -> Nickel [cytosol]
   Genes: WP_045105048.1

16. Nitrate transport in via nitrite antiport (periplasm) (NO3t7pp)
   Nitrite [cytosol] + Nitrate [periplasm] -> Nitrate [cytosol] + Nitrite [periplasm]

17. O2 transport via diffusion (periplasm) (O2tpp)
   O2 [periplasm] <-> O2 [cytosol]
   Genes: none (spontaneous)

18. Phosphate reversible transport via symport (periplasm) (PIt2rpp)
   H+ [periplasm] + Phosphate [periplasm] <-> H+ [cytosol] + Phosphate [cytosol]
   Genes: WP_045104747.1

19. Salmochelin S4 Fe III transport via ABC system periplasm (SALCHS4FEabcpp)
   ATP [cytosol] + H2O [cytosol] + Salmochelin-S4-Fe-III [periplasm] -> ADP [cytosol] + H+ [cytosol] + Phosphate [cytosol] + Salmochelin-S4-Fe-III [cytosol]

20. Salmochelin S4 Fe III reduction Fe III unloading (SALCHS4FER2)
   Reduced FMN + 2 Salmochelin-S4-Fe-III -> 2 Fe2+ + FMN + 2 H+ + 2 Salmochelin-S4  (cytosol)

21. Salmochelin S4 transport secretion periplasm (SALCHS4tex)
   H+ [periplasm] + Salmochelin-S4 [periplasm] -> H+ [cytosol] + Salmochelin-S4 [extracellular space]

22. Sulfate transport via ABC system (periplasm) (SULabcpp), EC 3.6.3.25
   ATP [cytosol] + H2O [cytosol] + Sulfate [periplasm] -> ADP [cytosol] + H+ [cytosol] + Phosphate [cytosol] + Sulfate [cytosol]

23. Potassium ABC transporter (periplasm) (Kabcpp), EC 3.6.3.12
   ATP [cytosol] + H2O [cytosol] + Potassium [periplasm] -> ADP [cytosol] + H+ [cytosol] + Potassium [cytosol] + Phosphate [cytosol]
   Genes: WP_045105789.1 and WP_045105790.1 and WP_045105791.1

24. Potassium transport out via proton antiport (periplasm) (Kt3pp)
   Potassium [cytosol] + H+ [periplasm] -> H+ [cytosol] + Potassium [periplasm]
   Genes: WP_045105390.1 or WP_045107053.1 or WP_045107198.1

25. Potassium transport in via proton symport (periplasm) (Kt2pp)
   H+ [periplasm] + Potassium [periplasm] -> H+ [cytosol] + Potassium [cytosol]
   Genes: WP_045105017.1 or WP_045106918.1 or (WP_045105016.1 and WP_045105017.1)